Pathway: Valine, leucine and isoleucine biosynthesis - Candidatus Nitrospira kreftii
KEGG pathway nkf00290
Organism: Candidatus Nitrospira kreftii (Prokaryotes > Bacteria > Nitrospirota > Nitrospira)
Projected from a reference pathway through KEGG orthologs, so not all of it need apply to this organism.
Class: Metabolism > Amino acid metabolism

Valine/isoleucine biosynthesis, pyruvate => valine / 2-oxobutanoate => isoleucine (module M00019, complete in this genome):
Step 1: Pyruvate => (S)-2-Acetolactate. (S)-2-Acetolactate + CO2 <=> 2 Pyruvate (R00226, EC 2.2.1.6). Catalysed by acetolactate synthase I/II/III large subunit: Nkreftii_002871, Nkreftii_003660; acetolactate synthase I/III small subunit: Nkreftii_003659.
Step 2: (S)-2-Acetolactate <=> 3-Hydroxy-3-methyl-2-oxobutanoic acid (R05071, EC 1.1.1.86). Catalysed by ketol-acid reductoisomerase: Nkreftii_003658.
Step 3: 3-Hydroxy-3-methyl-2-oxobutanoic acid <=> (R)-2,3-Dihydroxy-3-methylbutanoate. (R)-2,3-Dihydroxy-3-methylbutanoate + NADP+ <=> 3-Hydroxy-3-methyl-2-oxobutanoic acid + NADPH + H+ (R04440, EC 1.1.1.86). Catalysed by ketol-acid reductoisomerase: Nkreftii_003658.
Alternative to steps 2-3: (S)-2-Acetolactate => (R)-2,3-Dihydroxy-3-methylbutanoate. (R)-2,3-Dihydroxy-3-methylbutanoate + NADP+ <=> (S)-2-Acetolactate + NADPH + H+ (R04439, EC 1.1.1.86). Catalysed by ketol-acid reductoisomerase: Nkreftii_003658.
Step 4: (R)-2,3-Dihydroxy-3-methylbutanoate => 3-Methyl-2-oxobutanoic acid. (R)-2,3-Dihydroxy-3-methylbutanoate <=> 3-Methyl-2-oxobutanoic acid + H2O (R04441, EC 4.2.1.9). Catalysed by dihydroxy-acid dehydratase: Nkreftii_001912.
Step 5: 3-Methyl-2-oxobutanoic acid => L-Valine. L-Valine + 2-Oxoglutarate <=> 3-Methyl-2-oxobutanoic acid + L-Glutamate (R01214, EC 2.6.1.42). Catalysed by branched-chain amino acid aminotransferase: Nkreftii_000441, Nkreftii_001374, Nkreftii_001514.
Step 6: New starting compound: 2-Oxobutanoate => (S)-2-Aceto-2-hydroxybutanoate. Pyruvate + 2-Oxobutanoate <=> (S)-2-Aceto-2-hydroxybutanoate + CO2 (R08648, EC 2.2.1.6). Catalysed by acetolactate synthase I/II/III large subunit: Nkreftii_002871, Nkreftii_003660; acetolactate synthase I/III small subunit: Nkreftii_003659.
Step 7: (S)-2-Aceto-2-hydroxybutanoate <=> (R)-3-Hydroxy-3-methyl-2-oxopentanoate (R05069, EC 1.1.1.86). Catalysed by ketol-acid reductoisomerase: Nkreftii_003658.
Step 8: (R)-3-Hydroxy-3-methyl-2-oxopentanoate <=> (R)-2,3-Dihydroxy-3-methylpentanoate. (R)-2,3-Dihydroxy-3-methylpentanoate + NADP+ <=> (R)-3-Hydroxy-3-methyl-2-oxopentanoate + NADPH + H+ (R05068, EC 1.1.1.86). Catalysed by ketol-acid reductoisomerase: Nkreftii_003658.
Step 9: (R)-2,3-Dihydroxy-3-methylpentanoate => (S)-3-Methyl-2-oxopentanoic acid. (R)-2,3-Dihydroxy-3-methylpentanoate <=> (S)-3-Methyl-2-oxopentanoic acid + H2O (R05070, EC 4.2.1.9). Catalysed by dihydroxy-acid dehydratase: Nkreftii_001912.
Step 10: (S)-3-Methyl-2-oxopentanoic acid => L-Isoleucine. L-Isoleucine + 2-Oxoglutarate <=> (S)-3-Methyl-2-oxopentanoic acid + L-Glutamate (R02199, EC 2.6.1.42). Catalysed by branched-chain amino acid aminotransferase: Nkreftii_000441, Nkreftii_001374, Nkreftii_001514.

Leucine biosynthesis, 2-oxoisovalerate => 2-oxoisocaproate (module M00432, complete in this genome):
Step 1: 3-Methyl-2-oxobutanoic acid + Acetyl-CoA => alpha-Isopropylmalate. alpha-Isopropylmalate + CoA <=> Acetyl-CoA + 3-Methyl-2-oxobutanoic acid + H2O (R01213, EC 2.3.3.13). Catalysed by 2-isopropylmalate synthase: Nkreftii_003655, Nkreftii_003870.
Step 2: alpha-Isopropylmalate <=> (2R,3S)-3-Isopropylmalate. alpha-Isopropylmalate <=> 2-Isopropylmaleate + H2O (R03968, EC 4.2.1.33). Catalysed by 3-isopropylmalate/(R)-2-methylmalate dehydratase large subunit: Nkreftii_003908; 3-isopropylmalate/(R)-2-methylmalate dehydratase small subunit: Nkreftii_003909. Then: (2R,3S)-3-Isopropylmalate <=> 2-Isopropylmaleate + H2O (R04001, EC 4.2.1.33). Catalysed by 3-isopropylmalate/(R)-2-methylmalate dehydratase large subunit: Nkreftii_003908; 3-isopropylmalate/(R)-2-methylmalate dehydratase small subunit: Nkreftii_003909.
Step 3: (2R,3S)-3-Isopropylmalate => 4-Methyl-2-oxopentanoate. (2R,3S)-3-Isopropylmalate + NAD+ <=> (2S)-2-Isopropyl-3-oxosuccinate + NADH + H+ (R04426, EC 1.1.1.85). Catalysed by 3-isopropylmalate dehydrogenase: Nkreftii_003653. Then: 4-Methyl-2-oxopentanoate + CO2 <=> (2S)-2-Isopropyl-3-oxosuccinate (R01652). Non-enzymatic.

Isoleucine biosynthesis, pyruvate => 2-oxobutanoate (module M00535, partly present):
Step 1: Pyruvate => (R)-2-Methylmalate. Reaction R07399. No gene is listed for this step.
Step 2: (R)-2-Methylmalate => 2-Methylmaleate. (R)-2-Methylmalate <=> 2-Methylmaleate + H2O (R03896, EC 4.2.1.35). Catalysed by 3-isopropylmalate/(R)-2-methylmalate dehydratase large subunit: Nkreftii_003908; 3-isopropylmalate/(R)-2-methylmalate dehydratase small subunit: Nkreftii_003909.
Step 3: 2-Methylmaleate => D-erythro-3-Methylmalate. 2-Methylmaleate + H2O <=> D-erythro-3-Methylmalate (R03898, EC 4.2.1.35). Catalysed by 3-isopropylmalate/(R)-2-methylmalate dehydratase large subunit: Nkreftii_003908; 3-isopropylmalate/(R)-2-methylmalate dehydratase small subunit: Nkreftii_003909.
Step 4: D-erythro-3-Methylmalate => 2-Oxobutanoate. 2-Oxobutanoate + CO2 + NADH + H+ <=> D-erythro-3-Methylmalate + NAD+ (R00994, EC 1.1.1.85). Catalysed by 3-isopropylmalate dehydrogenase: Nkreftii_003653.

Further reactions:
L-Leucine <=> 4-Methyl-2-oxopentanoate. L-Leucine + 2-Oxoglutarate <=> 4-Methyl-2-oxopentanoate + L-Glutamate (R01090, EC 2.6.1.42). Catalysed by branched-chain amino acid aminotransferase: Nkreftii_000441, Nkreftii_001374, Nkreftii_001514.

Modules complete in this genome:
Valine/isoleucine biosynthesis, pyruvate => valine / 2-oxobutanoate => isoleucine (M00019)
Leucine biosynthesis, 2-oxoisovalerate => 2-oxoisocaproate (M00432)
